5-phospho-alpha-D-ribose 1-diphosphate biosynthesis in Evansella caseinilytica

Class: Metabolic intermediate biosynthesis. Proteins placed by automatic annotation (unreviewed entries).

Sub-pathway: 5-phospho-alpha-D-ribose 1-diphosphate from D-ribose 5-phosphate (route I)
Step 1 of 1: ribose-phosphate diphosphokinase (EC 2.7.6.1). Genes: prs (SAMN05421736_12356, A0A1H3UNS5), prs (SAMN05421736_12735, A0A1H3UVI8)
  D-ribose 5-phosphate + ATP = 5-phospho-alpha-D-ribose 1-diphosphate + AMP + H(+) [RHEA:15609]

Not placed at a step:
Member: phosphopentomutase (EC 5.4.2.7). Genes: deoB (SAMN05421736_102368, A0A1H3L5L0)
  2-deoxy-alpha-D-ribose 1-phosphate = 2-deoxy-D-ribose 5-phosphate [RHEA:27658]
  alpha-D-ribose 1-phosphate = D-ribose 5-phosphate [RHEA:18793]
